Sulfur metabolism - Sinorhizobium mexicanum
KEGG pathway emx00920
Organism: Sinorhizobium mexicanum (Prokaryotes > Bacteria > Alphaproteobacteria > Sinorhizobium)
Genes are placed on KEGG's reference pathway by orthology. The organism may not use every step.
Class: Metabolism > Energy metabolism

Sulfur is an essential element for life and the metabolism of organic sulfur compounds plays an important role in the global sulfur cycle. Sulfur occurs in various oxidation states ranging from +6 in sulfate to -2 in sulfide (H2S). Sulfate reduction can occur in both an energy consuming assimilatory pathway and an energy producing dissimilatory pathway. The assimilatory pathway, which is found in a wide range of organisms, produces reduced sulfur compounds for the biosynthesis of S-containing amino acids and does not lead to direct excretion of sulfide. In the dissimilatory pathway, which is restricted to obligatory anaerobic bacterial and archaeal lineages, sulfate (or sulfur) is the terminal electron acceptor of the respiratory chain producing large quantities of inorganic sulfide. Both pathways start from the activation of sulfate by reaction with ATP to form adenylyl sulfate (APS). In the assimilatory pathway APS is converted to 3'-phosphoadenylyl sulfate (PAPS) and then reduced to sulfite, and sulfite is further reduced to sulfide by the assimilatory sulfite reductase. In the dissimilatory pathway APS is directly reduced to sulfite, and sulfite is further reduced to sulfide by the dissimilatory sulfite reductase. The capacity for oxidation of sulfur is quite widespread among bacteria and archaea, comprising phototrophs and chemolithoautotrophs. The SOX (sulfur-oxidation) system is a well-known sulfur oxidation pathway and is found in both photosynthetic and non-photosynthetic sulfur-oxidizing bacteria. Green sulfur bacteria and purple sulfur bacteria carry out anoxygenic photosynthesis with reduced sulfur compounds such as sulfide and elemental sulfur, as well as thiosulfate (in some species with the SOX system), as the electron donor for photoautotrophic growth. In some chemolithoautotrophic sulfur oxidizers (such as Thiobacillus denitrificans), it has been suggested that dissimilatory sulfur reduction enzymes operate in the reverse direction, forming a sulfur oxidation pathway from sulfite to APS and then to sulfate.

## Assimilatory sulfate reduction, sulfate => H2S (module M00176, complete in this genome)
1) Sulfate <=> Adenylyl sulfate. ATP + Sulfate <=> Diphosphate + Adenylyl sulfate (R00529, EC 2.7.7.4). Catalysed by bifunctional enzyme CysN/CysC: cysN (FKV68_24350), cysN (FKV68_32520); sulfate adenylyltransferase subunit 1: cysN (FKV68_05135); sulfate adenylyltransferase subunit 2: cysD (FKV68_24355), cysD (FKV68_32525), cysD (FKV68_05140).
2) Adenylyl sulfate => 3'-Phosphoadenylyl sulfate. ATP + Adenylyl sulfate <=> ADP + 3'-Phosphoadenylyl sulfate (R00509, EC 2.7.1.25). Catalysed by bifunctional enzyme CysN/CysC: cysN.
3) 3'-Phosphoadenylyl sulfate => Sulfite. Thioredoxin + 3'-Phosphoadenylyl sulfate <=> Thioredoxin disulfide + Sulfite + Adenosine 3',5'-bisphosphate (R02021, EC 1.8.4.8). Catalysed by phosphoadenosine phosphosulfate reductase: FKV68_05145.
4) Sulfite <=> Hydrogen sulfide. Hydrogen sulfide + 3 NADP+ + 3 H2O <=> Sulfite + 3 NADPH + 3 H+ (R00858, EC 1.8.1.2). Catalysed by sulfite reductase (NADPH) flavoprotein alpha-component: FKV68_25145; sulfite reductase (NADPH) hemoprotein beta-component: FKV68_25150, FKV68_07905.

## Cysteine biosynthesis, serine => cysteine (module M00021, complete in this genome)
1) L-Serine => O-Acetyl-L-serine. L-Serine + Acetyl-CoA <=> O-Acetyl-L-serine + CoA (R00586, EC 2.3.1.30). Catalysed by serine O-acetyltransferase: cysE (FKV68_07965).
2) O-Acetyl-L-serine + Hydrogen sulfide => L-Cysteine. O-Acetyl-L-serine + Hydrogen sulfide <=> L-Cysteine + Acetate (R00897, EC 2.5.1.47). Catalysed by cysteine synthase: cysK (FKV68_02095), FKV68_09695.

## Further reactions
3-(Methylthio)propanoyl-CoA => 3-(Methylthio)acryloyl-CoA. 3-(Methylthio)propanoyl-CoA + Acceptor <=> 3-(Methylthio)acryloyl-CoA + Reduced acceptor (R11130, EC 1.3.99.41). Catalysed by 3-(methylsulfanyl)propanoyl-CoA dehydrogenase: FKV68_04735, FKV68_03110.
Thiosulfate => Sulfate. Thiosulfate + 5 H2O + 8 Ferricytochrome c <=> 2 Sulfate + 8 Ferrocytochrome c + 10 H+ (R10151). Catalysed by sulfur-oxidizing protein SoxY: FKV68_21285.
3'-Phosphoadenylyl sulfate => Adenylyl sulfate. 3'-Phosphoadenylyl sulfate + H2O <=> Adenylyl sulfate + Orthophosphate (R00508, EC 3.1.3.7). Catalysed by 3'(2'), 5'-bisphosphate nucleotidase: cysQ (FKV68_32515), cysQ (FKV68_16215).
O-Succinyl-L-homoserine + Hydrogen sulfide => Succinate + L-Homocysteine. O-Succinyl-L-homoserine + Hydrogen sulfide <=> L-Homocysteine + Succinate (R01288, EC 2.5.1.48, 2.5.1.-). Catalysed by cystathionine gamma-synthase: metB (FKV68_25125); O-succinylhomoserine sulfhydrylase: FKV68_03030.
Methanethiol => Hydrogen sulfide. Methanethiol + Oxygen + H2O <=> Hydrogen sulfide + Formaldehyde + Hydrogen peroxide (R01851, EC 1.8.3.4). Catalysed by methanethiol oxidase: FKV68_26530.
Thiosulfate => Sulfite. Thiosulfate + Cyanide ion <=> Sulfite + Thiocyanate (R01931, EC 2.8.1.1). Catalysed by thiosulfate/3-mercaptopyruvate sulfurtransferase: sseA (FKV68_09685).
L-Homoserine => O-Succinyl-L-homoserine. Succinyl-CoA + L-Homoserine <=> CoA + O-Succinyl-L-homoserine (R01777, EC 2.3.1.46). Catalysed by homoserine O-succinyltransferase/O-acetyltransferase: FKV68_19745.
Alkanesulfonate => Sulfite. Alkanesulfonate + Reduced FMN + Oxygen <=> Aldehyde + FMN + Sulfite + H2O (R07210, EC 1.14.14.5). Catalysed by FMN reductase: FKV68_27135, msuE (FKV68_32935).
Methanesulfonic acid => Sulfite. Methanesulfonic acid + NADH + H+ + Oxygen <=> Formaldehyde + NAD+ + Sulfite + H2O (R09513, EC 1.14.13.111). Catalysed by toluene monooxygenase electron transfer component: FKV68_30105.
Methanesulfonic acid => Sulfite. Methanesulfonic acid + Reduced FMN + Oxygen <=> FMN + Sulfite + H2O + Formaldehyde (R10206, EC 1.14.14.34, 1.14.14.5). Catalysed by FMN reductase: FKV68_27135, msuE.

## Other genes on the map
FKV68_26740: sulfate ABC transporter substrate-binding protein [K02048]
FKV68_32610: sulfate ABC transporter substrate-binding protein [K23163]
FKV68_08995: sulfate ABC transporter substrate-binding protein [K23163]
cysT (FKV68_32615): sulfate ABC transporter permease subunit CysT [K02046]
cysW (FKV68_32620): sulfate ABC transporter permease subunit CysW [K02047]
FKV68_26745: sulfate/molybdate ABC transporter ATP-binding protein [K02045; EC 7.3.2.3]
FKV68_32625: sulfate/molybdate ABC transporter ATP-binding protein [K02045; EC 7.3.2.3]
FKV68_09000: sulfate/molybdate ABC transporter ATP-binding protein [K02045; EC 7.3.2.3]
FKV68_25925: ABC transporter substrate-binding protein [K15553]
FKV68_00455: transporter substrate-binding domain-containing protein [K15553]
FKV68_25240: ABC transporter substrate-binding protein [K15553]
FKV68_25930: ABC transporter permease [K15554]
FKV68_00465: ABC transporter permease [K15554]
FKV68_25250: ABC transporter permease [K15554]
FKV68_25935: ABC transporter ATP-binding protein [K15555; EC 7.6.2.14]
FKV68_00460: ABC transporter ATP-binding protein [K15555; EC 7.6.2.14]
FKV68_25245: ABC transporter ATP-binding protein [K15555; EC 7.6.2.14]

## Modules complete in this genome
Cysteine biosynthesis, serine => cysteine (M00021)
Assimilatory sulfate reduction, sulfate => H2S (M00176)
